AMP biosynthesis via de novo pathway in Candidozyma haemuli

Class: Purine metabolism. Proteins placed by automatic annotation (unreviewed entries).

Sub-pathway: AMP from IMP
Step 1 of 2: adenylosuccinate synthase (EC 6.3.4.4). Genes: CXQ85_004416 (A0A2V1AT30)
  IMP + L-aspartate + GTP = N(6)-(1,2-dicarboxyethyl)-AMP + GDP + phosphate + 2 H(+) [RHEA:15753]
Step 2 of 2: adenylosuccinate lyase (EC 4.3.2.2). Genes: CXQ85_001010 (A0A2V1AM24)
  N(6)-(1,2-dicarboxyethyl)-AMP = fumarate + AMP [RHEA:16853]
  (2S)-2-[5-amino-1-(5-phospho-beta-D-ribosyl)imidazole-4-carboxamido]succinate = 5-amino-1-(5-phospho-beta-D-ribosyl)imidazole-4-carboxamide + fumarate [RHEA:23920]
